A KEGG organism pathway
Organism: Yersinia rochesterensis (Prokaryotes > Bacteria > Enterobacteria > Yersinia)
Genes are placed on KEGG's reference pathway by orthology. The organism may not use every step.

Reactions
- Palmitoyl-CoA => Hexadecanoic acid. Palmitoyl-CoA + H2O <=> CoA + Hexadecanoic acid (R01274, EC 3.1.2.2, 3.1.2.20, 3.1.2.-). Catalysed by acyl-CoA thioesterase I: CH54_3754; acyl-CoA thioesterase II: tesB (CH54_3703); acyl-CoA thioesterase: CH54_536.

The pathway described above: Biosynthesis of unsaturated fatty acids - Yersinia rochesterensis
KEGG pathway ykr01040
Class: Metabolism > Lipid metabolism
